Treponema pallidum Japan351
===========================

Carbohydrate-active enzymes of this genome, by CAZy family (locus or protein name [GenBank protein]).
Taxonomy ID: 160
Lineage: cellular organisms; Bacteria; Pseudomonadati; Spirochaetota; Spirochaetia; Treponematales; Treponemataceae; Treponema
Glycoside Hydrolases (GH) in 5 proteins; GlycosylTransferases (GT) in 5 proteins; Carbohydrate-Binding Modules (CBM) in 7 proteins

GH23 (1): KD980_00210 [QUL03126.1]
GH23+CBM50+CBM50 (1): KD980_03115 [QUL02728.1]
GH57 (2): KD980_01780 [QUL03396.1]; KD980_00760 [QUL03224.1]
GH63 (1): KD980_04645 [QUL02997.1]
GT26 (1): KD980_01410 [QUL03334.1]
GT28 (1): KD980_02605 (MurG) [QUL03537.1]
GT51 (1): KD980_03540 [QUL02800.1]
GT119 (2): KD980_02485 (RodA) [QUL03520.1]; KD980_01925 (FtsW) [QUL03422.1]
CBM50 (4): KD980_00205 [QUL03125.1]; KD980_03545 [QUL03591.1]; KD980_00800 [QUL03232.1]; KD980_01315 [QUL03319.1]
CBM50+CBM50 (2): KD980_02200 [QUL03472.1]; KD980_04300 [QUL02940.1]